Protein export - Lactobacillus sp. wkB8
KEGG pathway law03060
Organism: Lactobacillus sp. wkB8 (Prokaryotes > Bacteria > Bacilli > Lactobacillus)
Derived from the reference map by orthology, which does not show that the pathway is active here.
Only part of this genome's gene assignments is listed here.
Class: Genetic Information Processing > Folding, sorting and degradation

The protein export is the active transport of proteins from the cytoplasm to the exterior of the cell, or to the periplasmic compartment in Gram-negative bacteria. The sec dependent pathway is the general protein export system that transports newly synthesized proteins into or across the cell membrane. The translocation channel is formed from a conserved trimeric membrane protein complex, called the Sec61/SecY complex. The twin-arginine translocation (Tat) pathway is another protein transport system that transports folded proteins in bacteria, archaea, and chloroplasts. Many Tat systems comprise three functionally different membrane proteins, TatA, TatB, and TatC, but TatA and TatE seem to have overlapping functions, with TatA having by far the more important role.

Genes:
* LACWKB8_0659: Protein export cytoplasm protein SecA ATPase RNA helicase [K03070; EC 7.4.2.8]
* LACWKB8_0964: Signal peptidase I [K03100; EC 3.4.21.89]
* LACWKB8_1658: Signal peptidase I [K03100; EC 3.4.21.89]
* LACWKB8_0940: Lipoprotein signal peptidase [K03101; EC 3.4.23.36]
* LACWKB8_1116: Signal recognition particle, subunit Ffh SRP54 [K03106; EC 3.6.5.4]
* LACWKB8_1123: Signal recognition particle receptor protein FtsY (alpha subunit) [K03110]
